DNA mismatch repair
Danio rerio pathway, WikiPathways WP531
This pathway was inferred from Homo sapiens pathway WP531.gpml (WP531_r141136) with a 91.0% conversion rate.
Classified as: mismatch repair pathway; DNA repair pathway

DNA mismatch repair (MMR) is responsible for correcting mismatches and small insertions and deletions caused during replication and recombination. In eukaryotes the process of MMR is initiated by MutSalpha and MutLalpha, homologs of the E.coli proteins MutS and MutL. MutS homologs first recognize the error in DNA, and then physically interact with MutL, which activates other proteins that remove the erroneous DNA strand and synthesize a new one. 
''In vitro'' MMR requires a nick requires a preexisting nick (single-strand gap) in the DNA substrate. Similarly, it is thought that for ''in vivo'' MMR in eukaryotes, newly synthesized lagging-strand DNA transiently contains nicks (before being sealed by DNA ligase) which provides a signal that directs mismatch proofreading systems to the appropriate strandThis pathway describes the slightly different mechanisms for MMR based on the location of the nick in relation to the mismatch (5' and 3'). 

Mutations in the genes coding human MutS and MutL homologs have been linked with the Lynch syndrome, which is characterized by an increased risk of developing cancer.

This pathway is based on figure 1 from Hsieh et al (https://pubmed.ncbi.nlm.nih.gov/28356513/), with additional information from REPAIRtoire, Wikipedia and KEGG. The description was adapted from REPAIRtoire, layout is based on KEGG.

Proteins on this pathway have targeted assays available via the [CPTAC Assay Portal]https://assays.cancer.gov/available_assays?wp_id=WP531)

Steps of the pathway:
- T; C; 5'; 5'; 3'; 3' (rpa1, rpa3, rpa2) leads to T; C; 5'; 3'; 5'; 3' (rpa1, rpa3, rpa2, msh6, msh2) (also taking part, side not shown in the drawing: ATP; with MutS (msh6, msh2))
- T; C; 5'; 3'; 5'; 3' (rpa1, rpa3, rpa2, msh6, msh2) leads to 5'; 3'; 5'; 3' (msh6, msh2, pms2, mlh1, exo1, pcna, rpa1, rpa3, rpa2) (with pcna, (rfc1, rfc2, rfc3, rfc4, rfc5), MutLalpha (pms2, mlh1), exo1)
- 5'; 3'; 5'; 3' (msh6, msh2, pms2, mlh1, exo1, pcna, rpa1, rpa3, rpa2) leads to 5'; 3'; 5'; 3' (rpa1, rpa3, rpa2, pole, pole2, POLE3, pole4, pold1, pold2, POLD3, si:dkey-28b4.7 (pold4)) (with pole:pole2:POLE3:pole4 complex, pold1:pold2:POLD3:si:dkey-28b4.7 (pold4) complex)
- 5'; 3'; 5'; 3' (rpa1, rpa3, rpa2, pole, pole2, POLE3, pole4, pold1, pold2, POLD3, si:dkey-28b4.7 (pold4)) leads to 5'; 3'; 5'; 3' (lig1) (with lig1)
- rpa3 inhibits exo1
- T; C; 5'; 5'; 3'; 3' leads to T; C; 3'; 5'; 5'; 3' (pcna, msh6, msh2, pms2, mlh1) (also taking part, side not shown in the drawing: ATP; with MutLalpha (pms2, mlh1), MutS (msh6, msh2), pcna)
- T; C; 3'; 5'; 5'; 3' (pcna, msh6, msh2, pms2, mlh1) leads to 3'; 5'; 5'; 3' (rpa1, rpa3, rpa2) (with (rpa1, rpa3, rpa2))
- 3'; 5'; 5'; 3' (rpa1, rpa3, rpa2) leads to 3'; 5'; 5'; 3' (rpa1, rpa3, rpa2, pcna, pole, pole2, POLE3, pole4, pold1, pold2, POLD3, si:dkey-28b4.7 (pold4)) (with pold1:pold2:POLD3:si:dkey-28b4.7 (pold4) complex, pole:pole2:POLE3:pole4 complex)
- 3'; 5'; 5'; 3' (rpa1, rpa3, rpa2, pcna, pole, pole2, POLE3, pole4, pold1, pold2, POLD3, si:dkey-28b4.7 (pold4)) leads to 5'; 3'; 5'; 3' (lig1) (with lig1)

Gene products (23): pole, exo1, pold1, lig1, pold2, pold3, pold4, rfc1, msh6, msh2, pcna, rfc2, rfc3, rfc4, rfc5, pms2, mlh1, rpa1, rpa3, rpa2, pole2, pole3, pole4

Small molecules: ATP (HMDB0000538)

Diagram labels: 3' MMR; 5' MMR; Mismatch recognition; Excision; Re-synthesis; Ligation
References:
- Iyer RR et al. (2006) DNA mismatch repair: functions and mechanisms. Chem Rev. PMID 16464007
- Hsieh P et al. (2017) The Devil is in the details for DNA mismatch repair. Proc Natl Acad Sci U S A. PMID 28356513